Organism: Eucalyptus grandis

Inferred computationally, by protein orthology, from the curated rice pathway; names of forms and residue numbers follow that pathway's proteins.

Steps, following the curated links (steps without a link are placed after those that make their inputs):

Step 1: 18:1-16:1-MGDG->18:2-16:1-MGDG
Inputs: 18:1-16:1-MGDG
Outputs: 18:2-16:1-MGDG
Compartment: cytosol
Catalysed by: Omega-6-fatty acid desaturase, omega-6 fatty acid desaturase activity
Where:
  Omega-6-fatty acid desaturase = any of Homologues of fatty acid desaturase (LOC_OS07G23410.1), Homologues of omega-6 fatty acid desaturase (LOC_OS08G34220.1)
  Homologues of fatty acid desaturase (LOC_OS07G23410.1) = any of LOC104433804, LOC104445836
  Homologues of omega-6 fatty acid desaturase (LOC_OS08G34220.1) = any of EUGRSUZ_L015752, LOC104437539, EUGRSUZ_L00697
Next: step 2

Step 2: 18:2-16:1-MGDG->18:3-16:1-MGDG
Inputs: 18:2-16:1-MGDG
Outputs: 18:3-16:1-MGDG
Compartment: cytosol
Catalysed by: Homologues of omega-3 fatty acid desaturase (LOC_OS07G49310.1), omega-3 fatty acid desaturase activity (EC 1.14.99)
Where:
  Homologues of omega-3 fatty acid desaturase (LOC_OS07G49310.1) = any of LOC104421444, LOC104421068
Next: step 3

Step 3: 18:3-16:1-MGDG->18:3-16:2-MGDG
Inputs: 18:3-16:1-MGDG
Outputs: 18:3-16:2-MGDG
Compartment: cytosol
Catalysed by: Omega-6-fatty acid desaturase, omega-6 fatty acid desaturase activity
Next: step 8

Step 4: 18:2-16:1-MGDG->18:2-16:2-MGDG
Inputs: 18:2-16:1-MGDG
Outputs: 18:2-16:2-MGDG
Compartment: cytosol
Catalysed by: Omega-6-fatty acid desaturase, omega-6 fatty acid desaturase activity
Next: step 9

Step 5: 18:1-16:1-MGDG->18:1-16:2-MGDG
Inputs: 18:1-16:1-MGDG
Outputs: 18:1-16:2-MGDG
Compartment: cytosol
Catalysed by: Omega-6-fatty acid desaturase, omega-6 fatty acid desaturase activity
Next: step 10, step 6

Step 6: 18:1-16:2-MGDG->18:2-16:2-MGDG
Inputs: 18:1-16:2-MGDG
Outputs: 18:2-16:2-MGDG
Compartment: cytosol
Catalysed by: Omega-6-fatty acid desaturase, omega-6 fatty acid desaturase activity
Next: step 9, step 7

Step 7: 18:2-16:2-MGDG->18:3-16:2-MGDG
Inputs: 18:2-16:2-MGDG
Outputs: 18:3-16:2-MGDG
Compartment: cytosol
Catalysed by: Homologues of omega-3 fatty acid desaturase (LOC_OS07G49310.1), omega-3 fatty acid desaturase activity (EC 1.14.99)
Next: step 8

Step 8: 18:3-16:2-MGDG->18:3-16:3-MGDG
Inputs: 18:3-16:2-MGDG
Outputs: 18:3-16:3-MGDG
Compartment: cytosol
Catalysed by: Homologues of omega-3 fatty acid desaturase (LOC_OS07G49310.1), omega-3 fatty acid desaturase activity (EC 1.14.99)

Step 9: 18:2-16:2-MGDG->18:2-16:3-MGDG
Inputs: 18:2-16:2-MGDG
Outputs: 18:2-16:3-MGDG
Compartment: cytosol
Catalysed by: Homologues of omega-3 fatty acid desaturase (LOC_OS07G49310.1), omega-3 fatty acid desaturase activity (EC 1.14.99)
Next: step 12

Step 10: 18:1-16:2-MGDG->18:1-16:3-MGDG
Inputs: 18:1-16:2-MGDG
Outputs: 18:1-16:3-MGDG
Compartment: cytosol
Catalysed by: Homologues of omega-3 fatty acid desaturase (LOC_OS07G49310.1), omega-3 fatty acid desaturase activity (EC 1.14.99)
Next: step 11

Step 11: 18:1-16:3-MGDG->18:2-16:3-MGDG
Inputs: 18:1-16:3-MGDG
Outputs: 18:2-16:3-MGDG
Compartment: cytosol
Catalysed by: Omega-6-fatty acid desaturase, omega-6 fatty acid desaturase activity
Next: step 12

Step 12: 18:2-16:3-MGDG->18:3-16:3-MGDG
Inputs: 18:2-16:3-MGDG
Outputs: 18:3-16:3-MGDG
Compartment: cytosol
Catalysed by: Homologues of omega-3 fatty acid desaturase (LOC_OS07G49310.1), omega-3 fatty acid desaturase activity (EC 1.14.99)

Step 13: 18:1-16:0-MGDG->18:2-16:0-MGDG
Inputs: 18:1-16:0-MGDG
Outputs: 18:2-16:0-MGDG
Compartment: cytosol
Catalysed by: Omega-6-fatty acid desaturase, omega-6 fatty acid desaturase activity
Next: step 14

Step 14: 18:2-16:0-MGDG->18:3-16:0-MGDG
Inputs: 18:2-16:0-MGDG
Outputs: 18:3-16:0-MGDG
Compartment: cytosol
Catalysed by: Homologues of omega-3 fatty acid desaturase (LOC_OS07G49310.1), omega-3 fatty acid desaturase activity (EC 1.14.99)

Step 15: 18:2-18:2-DGDG->18:3-18:2-DGDG
Inputs: 18:2-18:2-DGDG
Outputs: 18:3-18:2-DGDG
Compartment: cytosol
Catalysed by: Homologues of omega-3 fatty acid desaturase (LOC_OS07G49310.1), omega-3 fatty acid desaturase activity (EC 1.14.99)
Next: step 16

Step 16: 18:3-18:2-DGDG->18:3-18:3-DGDG
Inputs: 18:3-18:2-DGDG
Outputs: 18:3-18:3-DGDG
Compartment: cytosol
Catalysed by: Homologues of omega-3 fatty acid desaturase (LOC_OS07G49310.1), omega-3 fatty acid desaturase activity (EC 1.14.99)

Step 17: 18:2-18:2-DGDG->18:2-18:3-DGDG
Inputs: 18:2-18:2-DGDG
Outputs: 18:2-18:3-DGDG
Compartment: cytosol
Catalysed by: Homologues of omega-3 fatty acid desaturase (LOC_OS07G49310.1), omega-3 fatty acid desaturase activity (EC 1.14.99)
Next: step 18

Step 18: 18:2-18:3-DGDG->18:3-18:3-DGDG
Inputs: 18:2-18:3-DGDG
Outputs: 18:3-18:3-DGDG
Compartment: cytosol
Catalysed by: Homologues of omega-3 fatty acid desaturase (LOC_OS07G49310.1), omega-3 fatty acid desaturase activity (EC 1.14.99)

Step 19: 18:1-16:0-DGDG->18:2-16:0-DGDG
Inputs: 18:1-16:0-DGDG
Outputs: 18:2-16:0-DGDG
Compartment: cytosol
Catalysed by: Omega-6-fatty acid desaturase, omega-6 fatty acid desaturase activity
Next: step 20

Step 20: 18:2-16:0-DGDG->18:3-16:0-DGDG
Inputs: 18:2-16:0-DGDG
Outputs: 18:3-16:0-DGDG
Compartment: cytosol
Catalysed by: Homologues of omega-3 fatty acid desaturase (LOC_OS07G49310.1), omega-3 fatty acid desaturase activity (EC 1.14.99)

Step 21: 18:2-18:2-MGDG->18:2-18:3-MGDG
Inputs: 18:2-18:2-MGDG
Outputs: 18:2-18:3-MGDG
Compartment: cytosol
Catalysed by: Homologues of omega-3 fatty acid desaturase (LOC_OS07G49310.1), omega-3 fatty acid desaturase activity (EC 1.14.99)
Next: step 22

Step 22: 18:2-18:3-MGDG->18:3-18:3-MGDG
Inputs: 18:2-18:3-MGDG
Outputs: 18:3-18:3-MGDG
Compartment: cytosol
Catalysed by: Homologues of omega-3 fatty acid desaturase (LOC_OS07G49310.1), omega-3 fatty acid desaturase activity (EC 1.14.99)

Step 23: 18:2-18:2-MGDG->18:3-18:2-MGDG
Inputs: 18:2-18:2-MGDG
Outputs: 18:3-18:2-MGDG
Compartment: cytosol
Catalysed by: Homologues of omega-3 fatty acid desaturase (LOC_OS07G49310.1), omega-3 fatty acid desaturase activity (EC 1.14.99)
Next: step 24

Step 24: 18:3-18:2-MGDG->18:3-18:3-MGDG
Inputs: 18:3-18:2-MGDG
Outputs: 18:3-18:3-MGDG
Compartment: cytosol
Catalysed by: Homologues of omega-3 fatty acid desaturase (LOC_OS07G49310.1), omega-3 fatty acid desaturase activity (EC 1.14.99)

Step 25: 16:0-18:2-DGDG->16:0-18:3-DGDG
Inputs: 16:0-18:2-DGDG
Outputs: 16:0-18:3-DGDG
Compartment: cytosol
Catalysed by: Homologues of omega-3 fatty acid desaturase (LOC_OS07G49310.1), omega-3 fatty acid desaturase activity (EC 1.14.99)

Participating genes (7): EUGRSUZ_L00697, EUGRSUZ_L015752, LOC104421068, LOC104421444, LOC104433804, LOC104437539, LOC104445836

Pathway: Glycolipid desaturation
Plant Reactome R-EGR-1119300

Part of: Fatty acid and lipid metabolism